Phenylpropanoid biosynthesis in Sphingobacterium phlebotomi
Subsystem of 2605433.3 (emmamglass/ProbioticsAndWomensHealth), a genome-scale metabolic model of Sphingobacterium phlebotomi. It holds 4 reactions and 17 genes.
The model file names no subsystems; reactions are grouped by the subsystem or pathway that their identifiers have in BiGG, VMH, KEGG or MetaCyc, so a group may be only a fragment of its pathway.
Identifiers like salh:HMF8227_00894 are KEGG genes, often of other species, which seem to stand in for this genome's matching genes.

1. Beta-D-Glucosyl-2-Coumarinate Glucohydrolase, EC 3.2.1.21
   beta-D-Glucosyl-2-coumarinate + H2O <=> beta-D-Glucose + 2-Coumarinate  (cytosol)
   Genes: salh:HMF8227_00894 or psn:Pedsa_1082 or blq:L21SP5_02988 or psn:Pedsa_0464 or psn:Pedsa_2585 or nia:A8C56_06315 or sdj:NCTC13534_03053 or spsc:E2P86_15510 or lpk:LACPI_0678 or bfs:BF9343_2818 or bis:DXK01_002960 or pary:A4V02_09075 or noa:BKM31_32915 or dun:FDZ78_00815 or lxy:O159_27230

2. phenylacrylic acid decarboxylase, EC 4.1.1.-
   4-Coumarate + H+ => 4-Vinylphenol + CO2  (cytosol)
   Genes: spsc:E2P86_10790

3. rxn02415, EC 4.1.1.-
   Caffeate + H+ => 3,4-Dihydroxystyrene + CO2  (cytosol)
   Genes: spsc:E2P86_10790

4. S-Adenosyl-L-Methionine:Caffeoyl-Coa 3-O-Methyltransferase, EC 2.1.1.104
   5-Hydroxyferuloyl-CoA + S-Adenosyl-L-methionine <=> Sinapoyl-CoA + S-Adenosyl-homocysteine + H+  (cytosol)
   Genes: spsc:E2P86_17930

Genes: salh:HMF8227_00894, psn:Pedsa_1082, blq:L21SP5_02988, psn:Pedsa_0464, psn:Pedsa_2585, nia:A8C56_06315, sdj:NCTC13534_03053, spsc:E2P86_15510, lpk:LACPI_0678, bfs:BF9343_2818, bis:DXK01_002960, pary:A4V02_09075, noa:BKM31_32915, dun:FDZ78_00815, lxy:O159_27230, spsc:E2P86_10790, spsc:E2P86_17930